ecModel_batch (Yeast-Species-GEMs, ec_Naumovozyma_castellii_GEM): Sphingolipid metabolism
Organism: Naumovozyma castellii
22 reactions and 14 genes.

- L-serine + palmitoyl-CoA → 3-ketosphinganine + carbon dioxide + coenzyme A in the endoplasmic reticulum. serine palmitotransferase (EC 2.3.1.50), encoded by LCB2 [G0VAJ3_NAUCC] and LCB1 [G0VGS7_NAUCC].
- 3-ketosphinganine + 2 H+ + NADPH → NADP(+) + sphinganine in the endoplasmic reticulum. 3-dehydrosphinganine reductase (EC 1.1.1.102), encoded by TSC10 [G0VAA0_NAUCC].
- sphinganine + tetracosanoyl-CoA → ceramide-1 (C24) + coenzyme A + H+ in the endoplasmic reticulum. ceramide-1 synthase (24C) (EC 2.3.1.24), encoded by (LAG1 [YHL003C] and NCAS0E04080 [G0VG58_NAUCC]) or (LAC1 [G0V6H2_NAUCC] and NCAS0E04080 [G0VG58_NAUCC]).
- ceramide-1 (C24) + H+ + NADPH + oxygen → ceramide-2 (C24) + H2O + NADP(+) in the endoplasmic reticulum. ceramide-1 hydroxylase (24C) (EC 1.-.-.-), encoded by SUR2 [G0V5F9_NAUCC].
- ceramide-2 (C24) → lignoceric acid + phytosphingosine in the endoplasmic reticulum. dihydroceramidase (EC 3.5.1.-), encoded by NCAS0B02040 [G0VBG2_NAUCC].
- lignoceric acid + sphinganine → ceramide-1 (C24) in the endoplasmic reticulum. dihydroceramidase (EC 3.5.1.-), encoded by NCAS0B02040 [G0VBG2_NAUCC].
- ceramide-1 (C24) → lignoceric acid + sphinganine in the endoplasmic reticulum. dihydroceramidase (reversible) (EC 3.5.1.-), encoded by NCAS0B02040 [G0VBG2_NAUCC].
- lignoceric acid + phytosphingosine → ceramide-2 (C24) in the endoplasmic reticulum. phytoceramidase (EC 3.5.1.-), encoded by YPC1 [YBR183W].
- hexacosanoyl-CoA + sphinganine → ceramide-1 (C26) + coenzyme A + H+ in the endoplasmic reticulum. ceramide-1 synthase (26C) (EC 2.3.1.24), encoded by (LAG1 [YHL003C] and NCAS0E04080 [G0VG58_NAUCC]) or (LAC1 [G0V6H2_NAUCC] and NCAS0E04080 [G0VG58_NAUCC]).
- ceramide-1 (C26) + H+ + NADPH + oxygen → ceramide-2 (C26) + H2O + NADP(+) in the endoplasmic reticulum. ceramide-1 hydroxylase (26C) (EC 1.-.-.-), encoded by SUR2 [G0V5F9_NAUCC].
- ceramide-2 (C26) → cerotic acid + phytosphingosine in the endoplasmic reticulum. dihydroceramidase (EC 3.5.1.-), encoded by NCAS0B02040 [G0VBG2_NAUCC].
- cerotic acid + sphinganine → ceramide-1 (C26) in the endoplasmic reticulum. dihydroceramidase (EC 3.5.1.-), encoded by NCAS0B02040 [G0VBG2_NAUCC].
- ceramide-1 (C26) → cerotic acid + sphinganine in the endoplasmic reticulum. dihydroceramidase (reversible) (EC 3.5.1.-), encoded by NCAS0B02040 [G0VBG2_NAUCC].
- H+ + NADPH + oxygen + sphinganine → H2O + NADP(+) + phytosphingosine in the endoplasmic reticulum. phytosphingosine synthesis (EC 1.-.-.-), encoded by SUR2 [G0V5F9_NAUCC].
- phytosphingosine + tetracosanoyl-CoA → ceramide-2 (C24) + coenzyme A + H+ in the endoplasmic reticulum. ceramide-2 synthase (24C) (EC 2.3.1.24), encoded by (LAG1 [YHL003C] and NCAS0E04080 [G0VG58_NAUCC]) or (LAC1 [G0V6H2_NAUCC] and NCAS0E04080 [G0VG58_NAUCC]).
- hexacosanoyl-CoA + phytosphingosine → ceramide-2 (C26) + coenzyme A + H+ in the endoplasmic reticulum. ceramide-2 synthase (26C) (EC 2.3.1.24), encoded by (LAG1 [YHL003C] and NCAS0E04080 [G0VG58_NAUCC]) or (LAC1 [G0V6H2_NAUCC] and NCAS0E04080 [G0VG58_NAUCC]).
- ATP + phytosphingosine → ADP + H+ + phytosphingosine 1-phosphate in the endoplasmic reticulum. sphingolipid long chain base kinase (phytosphingosine) (EC 2.7.1.91), encoded by LCB5 [G0VG87_NAUCC] or LCB4 [YOR171C].
- phytosphingosine 1-phosphate → 2-hydroxyhexadecanal + O-phosphoethanolamine in the endoplasmic reticulum. Phytosphingosine phosphate lyase (EC 4.1.2.27), encoded by DPL1 [G0VGW9_NAUCC].
- H2O + phytosphingosine 1-phosphate → phosphate + phytosphingosine in the endoplasmic reticulum. sphingoid base-phosphate phosphatase (phytosphingosine 1-phosphate) (EC 3.1.3.-), encoded by LCB3 [G0VKA0_NAUCC] or YSR3 [YKR053C].
- ATP + sphinganine → ADP + H+ + sphinganine 1-phosphate in the endoplasmic reticulum. sphingolipid long chain base kinase (sphinganine) (EC 2.7.1.91), encoded by LCB5 [G0VG87_NAUCC] or LCB4 [YOR171C].
- sphinganine 1-phosphate → hexadecanal + O-phosphoethanolamine in the endoplasmic reticulum. sphinganine phosphate lyase (EC 4.1.2.27), encoded by DPL1 [G0VGW9_NAUCC].
- H2O + sphinganine 1-phosphate → phosphate + sphinganine in the endoplasmic reticulum. sphingoid base-phosphate phosphatase (sphinganine 1-phosphatase) (EC 3.1.3.-), encoded by LCB3 [G0VKA0_NAUCC] or YSR3 [YKR053C].